Organism: Epicoccum nigrum. Proteins placed by automatic annotation (unreviewed entries).

Other members. Genes: B5807_12015 (A0A1Y2LHA8), B5807_11821 (A0A1Y2LHP6), B5807_11772 (A0A1Y2LL75), B5807_09109 (A0A1Y2LML9), B5807_09264 (A0A1Y2LN05), B5807_10318 (A0A1Y2LND7), B5807_10211 (A0A1Y2LNK2), B5807_10285 (A0A1Y2LPC3), B5807_10537 (A0A1Y2LPL9), B5807_08056 (A0A1Y2LQJ3), B5807_05299 (A0A1Y2M1A7), B5807_04921 (A0A1Y2M382), B5807_04301 (A0A1Y2M453), B5807_03880 (A0A1Y2M5W4), B5807_03279 (A0A1Y2M7J6), B5807_02008 (A0A1Y2MAW0), B5807_00319 (A0A1Y2MGZ9)

Pathway: protein ubiquitination (protein modification) in Epicoccum nigrum.
